Glycolysis in Azospirillum brasilense Sp 7

Genome GCF_001315015.1 (Alphaproteobacteria); 14 of 18 orthologous groups present.

- Glk, Glucokinase (COG0837; EC 2.7.1.2): AMK58_RS04485 (WP_035672159.1, 324 aa)
- Pgi, Glucose-6-phosphate isomerase (COG0166; EC 5.3.1.9): AMK58_RS11005 (WP_035671945.1, 547 aa)
- OxdD, Oxalate decarboxylase/archaeal phosphoglucose isomerase (COG2140; EC 5.3.1.9): AMK58_RS19110 (WP_035678732.1, 99 aa)
- PfkA, 6-phosphofructokinase, ATP- or PPi-dependent (COG0205; EC 2.7.1.11;EC 2.7.1.90): AMK58_RS05135 (WP_014239910.1, 361 aa)
- RbsK, 6-phosphofructokinase, ribokinase family (COG0524; EC 2.7.1.11): AMK58_RS00625 (WP_035670217.1, 332 aa), AMK58_RS26165 (WP_035682199.1, 310 aa)
- Fba, Fructose bisphosphate aldolase, class II (COG0191; EC 4.1.2.13): AMK58_RS27050 (WP_035682507.1, 359 aa)
- FbaB, Fructose bisphosphate aldolase, class IA (COG1830; EC 4.1.2.13): AMK58_RS09360 (WP_035674740.1, 309 aa)
- TpiA, Triosephosphate isomerase (COG0149; EC 5.3.1.1): AMK58_RS06440 (WP_035673175.1, 251 aa)
- GapA, Glyceraldehyde-3-phosphate dehydrogenase (COG0057; EC 1.2.1.12): AMK58_RS09340 (WP_059398832.1, 335 aa), AMK58_RS25250 (WP_059399609.1, 340 aa)
- Pgk, 3-phosphoglycerate kinase (COG0126; EC 2.7.2.3): AMK58_RS11880 (WP_035671381.1, 398 aa)
- GpmA, Phosphoglycerate mutase, BPG-dependent (COG0588; EC 5.4.2.11): AMK58_RS20520 (WP_035678242.1, 253 aa)
- GpmI, Phosphoglycerate mutase, BPG-independent (COG0696; EC 5.4.2.12): AMK58_RS11730 (WP_035671474.1, 521 aa)
- Eno, Enolase (COG0148; EC 4.2.1.11): AMK58_RS06495 (WP_059398740.1, 425 aa), AMK58_RS18600 (WP_059399269.1, 426 aa), AMK58_RS26500 (WP_059399662.1, 425 aa)
- PykF, Pyruvate kinase (COG0469; EC 2.7.1.40): AMK58_RS05800 (WP_059398716.1, 480 aa), AMK58_RS06995 (WP_059398764.1, 487 aa), AMK58_RS18500 (WP_014198596.1, 472 aa), AMK58_RS26455 (WP_059399659.1, 507 aa)
Not found in this genome: Hxk (COG5026), Pfk2 (COG4809), Fba1 (COG3588), ApgM (COG3635)
